2697500.4 (emmamglass/ProbioticsAndWomensHealth): Caprolactam degradation
Organism: Bhargavaea massiliensis
3 reactions and 5 genes.
The model file names no subsystems; reactions are grouped by the subsystem or pathway that their identifiers have in BiGG, VMH, KEGG or MetaCyc, so a group may be only a fragment of its pathway.
Gene identifiers with a prefix, such as lmoi:VV02_08280, appear to be sequence matches in KEGG and can belong to other species.

- 2-Oxepanone + H2O → 6-Hydroxyhexanoate + H+ in the cytosol. epsilon-Caprolactone lactonohydrolase (EC 3.1.1.-, 3.1.1.17), encoded by lmoi:VV02_08280 or lmoi:VV02_16325 or brc:BCCGELA001_11680.
- N-Cyclohexylformamide + H+ ⇌ Cyclohexyl isocyanide + H2O in the cytosol. N-cyclohexylformamide hydro-lyase (EC 4.2.1.103), encoded by pste:PSTEL_11775.
- FADH2 + 5-Carboxy-2-pentenoyl-CoA → Adipyl-CoA + FAD in the cytosol. dicarboxylate acyl-coa dehydrogenase (c6:0) (EC 1.3.99.-), encoded by acid:CBP33_00550.

Genes: lmoi:VV02_08280, lmoi:VV02_16325, brc:BCCGELA001_11680, pste:PSTEL_11775, acid:CBP33_00550